52773.3 (emmamglass/Bacterial_Pathogens_GENRE_Database): Pyruvate metabolism
Organism: Schaalia meyeri
6 reactions and 9 genes.
The model file names no subsystems; reactions are grouped by the subsystem or pathway that their identifiers have in BiGG, VMH, KEGG or MetaCyc, so a group may be only a fragment of its pathway.
Gene identifiers with a prefix, such as amy:ADJ76_08835, appear to be sequence matches in KEGG and can belong to other species.

1. (R)-S-Lactoylglutathione methylglyoxal-lyase (isomerizing), EC 4.4.1.5
   (R)-S-Lactoylglutathione ⇌ GSH + 2-Oxopropanal  (cytosol)
   Genes: amy:ADJ76_08835

2. Glyoxalase Ii, EC 3.1.2.6
   H2O + (R)-S-Lactoylglutathione ⇌ D-Lactate + GSH + H+  (cytosol)
   Genes: pfr:PFREUD_02470 or amy:ADJ76_02775 or amy:ADJ76_00900

3. 'malic' enzyme, EC 1.1.1.38, 1.1.1.39
   NAD + L-Malate ⇌ NADH + CO2 + Pyruvate  (cytosol)
   Genes: amy:ADJ76_01800

4. Pyruvate Formate Lyase, EC 2.3.1.54
   CoA + Pyruvate ⇌ Formate + Acetyl-CoA  (cytosol)
   Genes: amy:ADJ76_04250 or amy:ADJ76_04245

5. NTP:pyruvate O2-phosphotransferase, EC 2.7.1.40
   NTP + Pyruvate ⇌ NDP + Phosphoenolpyruvate + H+  (cytosol)
   Genes: soo:FBF35_05625

6. Ppdk, EC 2.7.9.1
   ATP + Phosphate + Pyruvate → PPi + AMP + Phosphoenolpyruvate + 2 H+  (cytosol)
   Genes: amy:ADJ76_06575